A KEGG organism pathway
Organism: Pterocles gutturalis (yellow-throated sandgrouse) (Eukaryotes > Animals > Birds > other Neoaves)
Derived from the reference map by orthology, which does not show that the pathway is active here.

[Interactions and regulation (reference wiring, genes placed by orthology)]
  PEX13 is linked to PEX14 (relation type not given).
  PEX5/PEX5L is linked to PEX14 (relation type not given).

[Genes]
  PEX16 (104463957): peroxisomal biogenesis factor 16 [K13335]
  PEX3 (104471142): peroxisomal biogenesis factor 3 [K13336]
  ABCD3 (104458331): ATP-binding cassette sub-family D member 3 [K05677; EC 7.6.2.4]
  PEX1 (104465565): peroxisome biogenesis factor 1 [K13338; EC 3.6.4.-]
  PEX26 (104472107): peroxisome assembly protein 26 [K13340]
  PEX5 (104462144): peroxisomal biogenesis factor 5 isoform X1 [K13342]
  PEX5L (104462422): PEX5-related protein isoform X1 [K13342]
  PEX14 (104463098): peroxisomal membrane protein PEX14 [K13343]
  PEX13 (104470731): LOW QUALITY PROTEIN: peroxisome biogenesis factor 13 [K13344]
  PEX12 (104458435): peroxisome assembly protein 12 [K13345]
  PEX10 (104457726): peroxisome biogenesis factor 10 [K13346; EC 2.3.2.27]
  PEX2 (104461083): peroxisome biogenesis factor 2 [K06664; EC 2.3.2.27, 2.3.2.36]
  PXMP4 (104459853): peroxisomal membrane protein 4 [K13350]
  PEX11A (104463343): peroxisomal membrane protein 11A [K13351]
  PEX11B (104470667): peroxisomal membrane protein 11B [K13352]
  PEX11G (104458311): peroxisomal membrane protein 11C [K13353]
  SLC25A17 (104464854): peroxisomal membrane protein PMP34 [K13354]
  HACL1 (104461122): 2-hydroxyacyl-CoA lyase 1 [K12261; EC 4.1.2.63]
  AMACR (104472135): alpha-methylacyl-CoA racemase [K01796; EC 5.1.99.4]
  104457902: phytanoyl-CoA dioxygenase, peroxisomal-like [K00477; EC 1.14.11.18]
  104460960: phytanoyl-CoA dioxygenase, peroxisomal-like [K00477; EC 1.14.11.18]
  104462271: LOW QUALITY PROTEIN: peroxisomal acyl-coenzyme A oxidase 1-like [K00232; EC 1.3.3.6]
  ACOX3 (104463828): peroxisomal acyl-coenzyme A oxidase 3 [K00232; EC 1.3.3.6]
  ACOX2 (104465920): peroxisomal acyl-coenzyme A oxidase 2 [K10214; EC 1.17.99.3]
  HSD17B4 (104458725): peroxisomal multifunctional enzyme type 2 [K12405; EC 1.1.1.-, 4.2.1.107, 4.2.1.119]
  EHHADH (104463689): peroxisomal bifunctional enzyme [K07514; EC 4.2.1.17, 1.1.1.35, 5.3.3.8]
  ACAA1 (104464758): 3-ketoacyl-CoA thiolase, peroxisomal [K07513; EC 2.3.1.16]
  DECR2 (104466334): peroxisomal 2,4-dienoyl-CoA reductase [K13237; EC 1.3.1.124]
  104457727: ATP-binding cassette sub-family D member 2 [K05676; EC 7.6.2.4]
  ABCD4 (104463153): ATP-binding cassette sub-family D member 4 [K05678; EC 7.6.2.8]
  SLC27A2 (104457524): very long-chain acyl-CoA synthetase [K08746; EC 6.2.1.-, 6.2.1.3]
  104460486: very long-chain acyl-CoA synthetase-like [K08746; EC 6.2.1.-, 6.2.1.3]
  ACSL3 (104457919): long-chain-fatty-acid--CoA ligase 3 [K01897; EC 6.2.1.3]
  ACSL6 (104458359): long-chain-fatty-acid--CoA ligase 6 isoform X1 [K01897; EC 6.2.1.3]
  ACSL1 (104458880): long-chain-fatty-acid--CoA ligase 1 isoform X1 [K01897; EC 6.2.1.3]
  ACSL4 (104460978): long-chain-fatty-acid--CoA ligase 4 isoform X1 [K01897; EC 6.2.1.3]
  ACSL5 (104468723): long-chain-fatty-acid--CoA ligase 5 isoform X1 [K01897; EC 6.2.1.3]
  PECR (104457883): peroxisomal trans-2-enoyl-CoA reductase [K07753; EC 1.3.1.38]
  ECI2 (104465559): enoyl-CoA delta isomerase 2, mitochondrial [K13239; EC 5.3.3.8]
  NUDT7 (104457942): peroxisomal coenzyme A diphosphatase NUDT7 [K17879; EC 3.6.1.77]
  NUDT12 (104457409): peroxisomal NADH pyrophosphatase NUDT12 isoform X1 [K03426; EC 3.6.1.22]
  NUDT13 (104471297): nucleoside diphosphate-linked moiety X motif 13 [K03426; EC 3.6.1.22]
  CRAT (104459693): LOW QUALITY PROTEIN: carnitine O-acetyltransferase [K00624; EC 2.3.1.7]
  CROT (104465745): peroxisomal carnitine O-octanoyltransferase [K05940; EC 2.3.1.137]
  MLYCD (104468647): malonyl-CoA decarboxylase, mitochondrial [K01578; EC 4.1.1.9]
  GNPAT (104467735): dihydroxyacetone phosphate acyltransferase [K00649; EC 2.3.1.42]
  AGPS (104464354): alkyldihydroxyacetonephosphate synthase, peroxisomal [K00803; EC 2.5.1.26]
  FAR1 (104465531): fatty acyl-CoA reductase 1 [K13356; EC 1.2.1.84]
  MVK (104464645): mevalonate kinase [K00869; EC 2.7.1.36]
  AGXT (104461531): serine--pyruvate aminotransferase [K00830; EC 2.6.1.44, 2.6.1.45, 2.6.1.51]
  DAO (104467517): D-amino-acid oxidase [K00273; EC 1.4.3.3]
  104464627: D-aspartate oxidase-like [K00272; EC 1.4.3.1]
  104470021: D-aspartate oxidase-like [K00272; EC 1.4.3.1]
  IDH1 (104469717): isocitrate dehydrogenase [NADP] cytoplasmic [K00031; EC 1.1.1.42]
  PAOX (104464607): LOW QUALITY PROTEIN: peroxisomal N(1)-acetyl-spermine/spermidine oxidase [K00308; EC 1.5.3.13]
  HMGCL (104457802): hydroxymethylglutaryl-CoA lyase, mitochondrial [K01640; EC 4.1.3.4]
  104469139: 3-hydroxymethyl-3-methylglutaryl-CoA lyase, cytoplasmic-like [K01640; EC 4.1.3.4]
  HAO2 (104466250): hydroxyacid oxidase 2 [K11517; EC 1.1.3.15]
  HAO1 (104468008): hydroxyacid oxidase 1 [K11517; EC 1.1.3.15]
  CAT (104463038): catalase [K03781; EC 1.11.1.6]
  SOD1 (104466777): superoxide dismutase [Cu-Zn] [K04565; EC 1.15.1.1]
  NOS2 (104470022): nitric oxide synthase, inducible [K13241; EC 1.14.13.39]
  104458269: peroxiredoxin-1 [K13279; EC 1.11.1.24]
  XDH (104461112): xanthine dehydrogenase/oxidase [K00106; EC 1.17.1.4, 1.17.3.2]

Name of this pathway: Peroxisome - Pterocles gutturalis (yellow-throated sandgrouse)
KEGG pathway pguu04146
Class: Cellular Processes > Transport and catabolism
